Histidine metabolism in Thermoanaerobacterium xylanolyticum LX 11
Subsystem of EMBL GEMs Thermoanaerobacterium xylanolyticum LX 11, a genome-scale metabolic model of Thermoanaerobacterium xylanolyticum LX 11. It holds 10 reactions and 10 genes.
The model file names no subsystems; reactions are grouped by the subsystem or pathway that their identifiers have in BiGG, VMH, KEGG or MetaCyc, so a group may be only a fragment of its pathway.

1. N-Formyl-L-glutamate amidohydrolase (NFORGLUAH), EC 3.5.1.68
   H2O + N-Formyl-L-glutamate → Formate + L-Glutamate + 2 H+  (cytosol)

2. Histidinol-phosphate transaminase (HSTPT), EC 2.6.1.9
   L-Glutamate + 3-(Imidazol-4-yl)-2-oxopropyl phosphate → 2-Oxoglutarate + L-Histidinol phosphate  (cytosol)
   Genes: WP_013787250.1

3. Histidinol-phosphatase (HISTP), EC 3.1.3.15
   H2O + L-Histidinol phosphate → L-Histidinol + Phosphate  (cytosol)
   Genes: WP_013788979.1

4. Histidinol dehydrogenase (HISTD), EC 1.1.1.23
   H2O + L-Histidinol + 2 NAD+ → 3 H+ + L-Histidine + 2 NADH  (cytosol)
   Genes: WP_013787249.1

5. 1-(5-phosphoribosyl)-5-[(5-phosphoribosylamino)methylideneamino)imidazole-4-carboxamide isomerase (PRMICI), EC 5.3.1.16
   1-(5-Phosphoribosyl)-5-[(5-phosphoribosylamino)methylideneamino]imidazole-4-carboxamide ⇌ 5-[(5-phospho-1-deoxyribulos-1-ylamino)methylideneamino]-1-(5-phosphoribosyl)imidazole-4-carboxamide  (cytosol)
   Genes: WP_013787253.1

6. Imidazole-glycerol-3-phosphate synthase (IG3PS), EC 4.1.3.-
   L-Glutamine + 5-[(5-phospho-1-deoxyribulos-1-ylamino)methylideneamino]-1-(5-phosphoribosyl)imidazole-4-carboxamide → 5-Amino-1-(5-Phospho-D-ribosyl)imidazole-4-carboxamide + D-erythro-1-(Imidazol-4-yl)glycerol 3-phosphate + L-Glutamate + H+  (cytosol)
   Genes: WP_013787252.1 and WP_013787254.1

7. Imidazoleglycerol-phosphate dehydratase (IGPDH), EC 4.2.1.19
   D-erythro-1-(Imidazol-4-yl)glycerol 3-phosphate → H2O + 3-(Imidazol-4-yl)-2-oxopropyl phosphate  (cytosol)
   Genes: WP_013787251.1

8. Phosphoribosylpyrophosphate synthetase (PRPPS), EC 2.7.6.1
   ATP + Alpha-D-Ribose 5-phosphate ⇌ AMP + H+ + 5-Phospho-alpha-D-ribose 1-diphosphate  (cytosol)
   Genes: WP_013786968.1

9. ATP phosphoribosyltransferase (ATPPRT), EC 2.4.2.17
   ATP + 5-Phospho-alpha-D-ribose 1-diphosphate → Diphosphate + 1-(5-Phosphoribosyl)-ATP  (cytosol)
   Genes: WP_013787248.1

10. Phosphoribosyl-ATP pyrophosphatase (PRATPP), EC 3.6.1.31
   H2O + 1-(5-Phosphoribosyl)-ATP → H+ + Diphosphate + 1-(5-Phosphoribosyl)-AMP  (cytosol)
   Genes: WP_041592181.1

Genes: WP_013787248.1, WP_013787249.1, WP_013788979.1, WP_013787250.1, WP_013787252.1, WP_013787254.1, WP_013787251.1, WP_041592181.1, WP_013787253.1, WP_013786968.1